Benzoate degradation - Pseudomonas putida DOT-T1E
KEGG pathway ppx00362
Organism: Pseudomonas putida DOT-T1E (Prokaryotes > Bacteria > other Gammaproteobacteria > Pseudomonas)
Derived from the reference map by orthology, which does not show that the pathway is active here.
Class: Metabolism > Xenobiotics biodegradation and metabolism

Catechol ortho-cleavage, catechol => 3-oxoadipate (module M00568, complete in this genome)
Step 1: Catechol => cis,cis-Muconate. Catechol + Oxygen <=> cis,cis-Muconate (R00817, EC 1.13.11.1). Catalysed by catechol 1,2-dioxygenase: catA (T1E_1057), T1E_5511, T1E_5505, T1E_1746.
Step 2: cis,cis-Muconate <=> (S)-5-Oxo-2,5-dihydrofuran-2-acetate (R06989, EC 5.5.1.1). Catalysed by muconate cycloisomerase: T1E_1744, T1E_5503.
Step 3: (S)-5-Oxo-2,5-dihydrofuran-2-acetate <=> 2-Oxo-2,3-dihydrofuran-5-acetate (R06990, EC 5.3.3.4). Catalysed by muconolactone D-isomerase: T1E_1745, T1E_5504.
Step 4: 2-Oxo-2,3-dihydrofuran-5-acetate => 3-Oxoadipate. 2-Oxo-2,3-dihydrofuran-5-acetate + H2O <=> 3-Oxoadipate (R02991, EC 3.1.1.24). Catalysed by 3-oxoadipate enol-lactonase: pcaD (T1E_0237), catD (T1E_0859).

Benzene/toluene degradation, benzene => catechol / toluene => 3-methylcatechol (module M00547, complete in this genome)
Step 1: Benzene => cis-1,2-Dihydrobenzene-1,2-diol. Benzene + Oxygen + NADH + H+ <=> cis-1,2-Dihydrobenzene-1,2-diol + NAD+ (R03543, EC 1.14.12.3). Catalysed by benzene/toluene/chlorobenzene dioxygenase subunit alpha: todC1 (T1E_4266); benzene/toluene/chlorobenzene dioxygenase subunit beta: todC2 (T1E_4267); benzene/toluene/chlorobenzene dioxygenase ferredoxin component: tobB (T1E_4268); benzene/toluene/chlorobenzene dioxygenase ferredoxin reductase component: tobA (T1E_4269).
Step 2: cis-1,2-Dihydrobenzene-1,2-diol => Catechol. cis-1,2-Dihydrobenzene-1,2-diol + NAD+ <=> Catechol + NADH + H+ (R00812, EC 1.3.1.19). Catalysed by cis-1,2-dihydrobenzene-1,2-diol/chlorobenzene dihydrodiol dehydrogenase: tobD (T1E_4270).
Step 3: New starting compound: Toluene => Toluene-cis-dihydrodiol. Toluene + Oxygen + NADH + H+ <=> Toluene-cis-dihydrodiol + NAD+ (R03559, EC 1.14.12.11). Catalysed by benzene/toluene/chlorobenzene dioxygenase subunit alpha: todC1; benzene/toluene/chlorobenzene dioxygenase subunit beta: todC2; benzene/toluene/chlorobenzene dioxygenase ferredoxin component: tobB; benzene/toluene/chlorobenzene dioxygenase ferredoxin reductase component: tobA.
Step 4: Toluene-cis-dihydrodiol => 2,3-Dihydroxytoluene. Toluene-cis-dihydrodiol + NAD+ <=> 2,3-Dihydroxytoluene + NADH + H+ (R04088, EC 1.3.1.19). Catalysed by cis-1,2-dihydrobenzene-1,2-diol/chlorobenzene dihydrodiol dehydrogenase: tobD.

Further reactions
- Cyclohexane-1-carboxylate => trans-4-Hydroxycyclohexanecarboxylate. Cyclohexane-1-carboxylate + 2 Reduced ferredoxin + Oxygen + 2 H+ <=> trans-4-Hydroxycyclohexanecarboxylate + 2 Oxidized ferredoxin + H2O (R13327, EC 1.14.15.40). Catalysed by ferredoxin, 2Fe-2S: fdx-1 (T1E_4171).
- 2-Hydroxy-2,4-pentadienoate => 4-Hydroxy-2-oxopentanoate. 2-Hydroxy-2,4-pentadienoate + H2O <=> 4-Hydroxy-2-oxopentanoate (R02601, EC 4.2.1.80). Catalysed by 2-keto-4-pentenoate hydratase: T1E_4256, tobG (T1E_4272), T1E_2655.
- 4-Hydroxy-2-oxopentanoate => Acetaldehyde + Pyruvate. Acetaldehyde + Pyruvate <=> 4-Hydroxy-2-oxopentanoate (R00750, EC 4.1.3.39). Catalysed by 4-hydroxy 2-oxovalerate aldolase: cmtG (T1E_4258), tobH (T1E_4274).
- Acetaldehyde <=> Acetyl-CoA. Acetaldehyde + CoA + NAD+ <=> Acetyl-CoA + NADH + H+ (R00228, EC 1.2.1.10). Catalysed by acetaldehyde dehydrogenase: amnH (T1E_4257), tobI (T1E_4273).
- 2-Hydroxymuconate <=> gamma-Oxalocrotonate (R03966, EC 5.3.2.6). Catalysed by 4-oxalocrotonate tautomerase: T1E_3218, T1E_3411, T1E_5491.
- 3-Oxoadipate => 3-Oxoadipyl-CoA. Succinyl-CoA + 3-Oxoadipate <=> Succinate + 3-Oxoadipyl-CoA (R02990, EC 2.8.3.6). Catalysed by 3-oxoadipate CoA-transferase, alpha subunit: pcaI (T1E_2059); 3-oxoadipate CoA-transferase, beta subunit: pcaJ (T1E_2058).
- 3-Oxoadipyl-CoA => Succinyl-CoA + Acetyl-CoA. Succinyl-CoA + Acetyl-CoA <=> CoA + 3-Oxoadipyl-CoA (R00829, EC 2.3.1.16, 2.3.1.174). Catalysed by acetyl-CoA acyltransferase: fadA (T1E_0605), pkt3 (T1E_3602); 3-oxoadipyl-CoA thiolase: pcaF (T1E_0234), phaD (T1E_5593).
- 3,4-Dihydroxybenzoate => 3-Carboxy-cis,cis-muconate. 3,4-Dihydroxybenzoate + Oxygen <=> 3-Carboxy-cis,cis-muconate (R01631, EC 1.13.11.3). Catalysed by protocatechuate 3,4-dioxygenase, alpha subunit: pcaG (T1E_0829); protocatechuate 3,4-dioxygenase, beta subunit: pcaH (T1E_0830).
- 3-Carboxy-cis,cis-muconate => 2-Carboxy-2,5-dihydro-5-oxofuran-2-acetate. 2-Carboxy-2,5-dihydro-5-oxofuran-2-acetate <=> 3-Carboxy-cis,cis-muconate (R03307, EC 5.5.1.2). Catalysed by 3-carboxy-cis,cis-muconate cycloisomerase: T1E_0236, T1E_3615.
- 2-Carboxy-2,5-dihydro-5-oxofuran-2-acetate <=> 2-Oxo-2,3-dihydrofuran-5-acetate. 2-Carboxy-2,5-dihydro-5-oxofuran-2-acetate <=> 2-Oxo-2,3-dihydrofuran-5-acetate + CO2 (R03470, EC 4.1.1.44). Catalysed by 4-carboxymuconolactone decarboxylase: pcaC (T1E_0238), T1E_1775.
- Parapyruvate => Pyruvate. Parapyruvate <=> 2 Pyruvate (R00008, EC 4.1.3.17). Catalysed by 4-hydroxy-4-methyl-2-oxoglutarate aldolase: T1E_3400.
- 4-Hydroxybenzoate <=> 3,4-Dihydroxybenzoate. 4-Hydroxybenzoate + Oxygen + NADPH + H+ <=> 3,4-Dihydroxybenzoate + NADP+ + H2O (R01298, EC 1.14.13.2). Catalysed by p-hydroxybenzoate 3-monooxygenase: pobA (T1E_0022).
- 4-Hydroxybenzoyl-CoA => 4-Hydroxybenzoate. 4-Hydroxybenzoyl-CoA + H2O <=> 4-Hydroxybenzoate + CoA (R01301, EC 3.1.2.23). Catalysed by 4-hydroxybenzoyl-CoA thioesterase: T1E_5727.
- 3-Hydroxypimeloyl-CoA => 3-Oxopimeloyl-CoA. 3-Hydroxypimeloyl-CoA + NAD+ <=> 3-Oxopimeloyl-CoA + NADH + H+ (R05305, EC 1.1.1.35). Catalysed by 3-hydroxyacyl-CoA dehydrogenase / enoyl-CoA hydratase / 3-hydroxybutyryl-CoA epimerase / enoyl-CoA isomerase: fadB (T1E_0604).
- 3-Oxopimeloyl-CoA => Glutaryl-CoA. 3-Oxopimeloyl-CoA + CoA <=> Glutaryl-CoA + Acetyl-CoA (R05586, EC 2.3.1.16). Catalysed by acetyl-CoA acyltransferase: fadA, pkt3.
- Glutaryl-CoA => Crotonoyl-CoA. Glutaryl-CoA + Electron-transferring flavoprotein <=> Crotonoyl-CoA + Reduced electron-transferring flavoprotein + CO2 (R02488, EC 1.3.8.6). Catalysed by glutaryl-CoA dehydrogenase: gcdH (T1E_0579).
- Crotonoyl-CoA => (S)-3-Hydroxybutanoyl-CoA. (S)-3-Hydroxybutanoyl-CoA <=> Crotonoyl-CoA + H2O (R03026, EC 4.2.1.17). Catalysed by enoyl-CoA hydratase: T1E_5589, T1E_0546, T1E_5451, T1E_5533; 3-hydroxyacyl-CoA dehydrogenase / enoyl-CoA hydratase / 3-hydroxybutyryl-CoA epimerase / enoyl-CoA isomerase: fadB.
- (S)-3-Hydroxybutanoyl-CoA => Acetoacetyl-CoA. (S)-3-Hydroxybutanoyl-CoA + NADP+ <=> Acetoacetyl-CoA + NADPH + H+ (R01976, EC 1.1.1.157). Catalysed by 3-hydroxybutyryl-CoA dehydrogenase: hbdA (T1E_0150), paaH (T1E_5452), T1E_5534, T1E_5591.
- Acetoacetyl-CoA => Acetyl-CoA. 2 Acetyl-CoA <=> CoA + Acetoacetyl-CoA (R00238, EC 2.3.1.16, 2.3.1.9). Catalysed by acetyl-CoA C-acetyltransferase: thio (T1E_0548), thlA (T1E_0149), fadI (T1E_3753), pkt3; acetyl-CoA acyltransferase: fadA, pkt3.
- 2,3-Dihydroxybenzoate => 3-Carboxy-2-hydroxymuconate semialdehyde. 2,3-Dihydroxybenzoate + Oxygen <=> 3-Carboxy-2-hydroxymuconate semialdehyde (R01507, EC 1.13.11.14). Catalysed by 2,3-dihydroxy-p-cumate/2,3-dihydroxybenzoate 3,4-dioxygenase: T1E_4250.
- 3-Carboxy-2-hydroxymuconate semialdehyde => 2-Hydroxymuconate semialdehyde. 2-Hydroxymuconate semialdehyde + CO2 <=> 3-Carboxy-2-hydroxymuconate semialdehyde (R02763, EC 4.1.1.-). Catalysed by HCOMODA/2-hydroxy-3-carboxy-muconic semialdehyde decarboxylase: T1E_4253.
- (1E)-4-Oxobut-1-ene-1,2,4-tricarboxylate => 4-Carboxy-4-hydroxy-2-oxoadipate. 4-Carboxy-4-hydroxy-2-oxoadipate <=> (1E)-4-Oxobut-1-ene-1,2,4-tricarboxylate + H2O (R04478, EC 4.2.1.83). Catalysed by 4-oxalomesaconate hydratase: T1E_3399.
- 4-Carboxy-4-hydroxy-2-oxoadipate <=> Oxaloacetate + Pyruvate (R00350, EC 4.1.3.17). Catalysed by 4-hydroxy-4-methyl-2-oxoglutarate aldolase: T1E_3400.
- (1E)-4-Oxobut-1-ene-1,2,4-tricarboxylate <=> (1E,3E)-4-Hydroxybuta-1,3-diene-1,2,4-tricarboxylate (R07839, EC 5.3.2.8). Catalysed by 4-oxalomesaconate tautomerase: T1E_3401.
- Benzoate => (1R,6S)-1,6-Dihydroxycyclohexa-2,4-diene-1-carboxylate. Benzoate + NADH + H+ + Oxygen <=> (1R,6S)-1,6-Dihydroxycyclohexa-2,4-diene-1-carboxylate + NAD+ (R05621, EC 1.14.12.10). Catalysed by benzoate/toluate 1,2-dioxygenase subunit alpha: benA (T1E_1063); benzoate/toluate 1,2-dioxygenase subunit beta: benB (T1E_1062); benzoate/toluate 1,2-dioxygenase reductase component: benC (T1E_1061).
- (1R,6S)-1,6-Dihydroxycyclohexa-2,4-diene-1-carboxylate => Catechol. (1R,6S)-1,6-Dihydroxycyclohexa-2,4-diene-1-carboxylate + NAD+ <=> Catechol + NADH + CO2 + H+ (R00813, EC 1.3.1.25). Catalysed by dihydroxycyclohexadiene carboxylate dehydrogenase: benD (T1E_1059).
- Benzoate => (1R,6S)-1,6-Dihydroxycyclohexa-2,4-diene-1-carboxylate. Benzoate + NADPH + H+ + Oxygen <=> (1R,6S)-1,6-Dihydroxycyclohexa-2,4-diene-1-carboxylate + NADP+ (R05622, EC 1.14.12.10). Catalysed by benzoate/toluate 1,2-dioxygenase subunit alpha: benA; benzoate/toluate 1,2-dioxygenase subunit beta: benB; benzoate/toluate 1,2-dioxygenase reductase component: benC.

Compounds on the reference map, across all species
Pyruvate; Acetyl-CoA; Oxaloacetate; Acetaldehyde; Catechol; Succinyl-CoA; Phenol; 4-Hydroxybenzoate; Benzoate; 2,3-Dihydroxybenzoate; 3,4-Dihydroxybenzoate; Acetoacetyl-CoA; Benzoyl-CoA; Glutaryl-CoA; Hydroquinone; 3-Hydroxybenzoate; 2-Hydroxy-2,4-pentadienoate; 2,5-Dihydroxybenzoate; 2-Hydroxymuconate semialdehyde; 3-Oxoadipate; Crotonoyl-CoA; Pimeloyl-CoA; (S)-3-Hydroxybutanoyl-CoA; 3-Carboxy-cis,cis-muconate; 2-Carboxy-2,5-dihydro-5-oxofuran-2-acetate; Benzene; Resorcinol; 2-Maleylacetate; 3-Oxoadipyl-CoA; Glutaconyl-1-CoA; cis,cis-Muconate; 2-Hydroxymuconate; 4-Methoxybenzoate; Benzene-1,2,4-triol; 4-Hydroxybenzoyl-CoA; gamma-Oxalocrotonate; 2-Oxo-2,3-dihydrofuran-5-acetate; 4-Hydroxy-2-oxopentanoate; 2-Pyrone-4,6-dicarboxylate; 3-Hydroxy-cis,cis-muconate; 4-Oxocyclohexanecarboxylate; cis-1,2-Dihydrobenzene-1,2-diol; 4-Carboxy-4-hydroxy-2-oxoadipate; (1E,3E)-4-Hydroxybuta-1,3-diene-1,2,4-tricarboxylate; trans-4-Hydroxycyclohexanecarboxylate; (1E)-4-Oxobut-1-ene-1,2,4-tricarboxylate; 3-Carboxy-2-hydroxymuconate semialdehyde; 4-Carboxy-2-hydroxymuconate semialdehyde; 3-Carboxy-2,5-dihydro-5-oxofuran-2-acetate; 2-Hydroxy-2-hydropyrone-4,6-dicarboxylate; Parapyruvate; 4-Methylene-2-oxoglutarate; (1R,6S)-1,6-Dihydroxycyclohexa-2,4-diene-1-carboxylate; Cyclohexa-1,5-diene-1-carbonyl-CoA; 2-Aminobenzenesulfonate; 3-Sulfocatechol; 3-Hydroxypimeloyl-CoA; 3-Oxopimeloyl-CoA; 6-Carboxyhex-2-enoyl-CoA; 6-Hydroxycyclohex-1-ene-1-carbonyl-CoA; Cyclohexa-2,5-diene-1-carbonyl-CoA; Cyclohexa-1,4-diene-1-carbonyl-CoA; Cyclohex-1-ene-1-carbonyl-CoA; 2-Hydroxycyclohexane-1-carbonyl-CoA; 2-Oxocyclohexane-1-carbonyl-CoA; 6-Oxocyclohex-1-ene-1-carbonyl-CoA; Cyclohexane-1-carboxylate; Cyclohexane-1-carbonyl-CoA; 5-Carboxy-2-pentenoyl-CoA; (S)-5-Oxo-2,5-dihydrofuran-2-acetate; 3,4-Didehydroadipyl-CoA; 3,4-Didehydroadipyl-CoA semialdehyde; 2,3-Epoxy-2,3-dihydrobenzoyl-CoA; 2,6-Dihydroxybenzoate; cis-4-Hydroxycyclohexane-1-carboxylate; 4-Oxocyclohex-2-ene-1-carboxylate; 4-Oxocyclohex-2,5-dienecarboxylate

Modules complete in this genome
- Benzene/toluene degradation, benzene => catechol / toluene => 3-methylcatechol (M00547)
- Benzoate degradation, benzoate => catechol / methylbenzoate => methylcatechol (M00551)
- Catechol ortho-cleavage, catechol => 3-oxoadipate (M00568)

Related pathways
- Glycolysis / Gluconeogenesis; Citrate cycle (TCA cycle); Tyrosine metabolism; Phenylalanine metabolism; Chlorocyclohexane and chlorobenzene degradation; Aminobenzoate degradation; Folate biosynthesis
